Nucleotide salvage pathway in Proteus vulgaris NCTC13145
Subsystem of AGORA2 Proteus vulgaris NCTC13145, a genome-scale metabolic model of Proteus vulgaris NCTC13145, version 2.01. It holds 4 reactions and 4 genes.
Reactions are grouped by the subsystem they have in other AGORA2 strains.

reaction | equation | compartment | EC | gene rule | PMID
ADPT: Adenine Phosphoribosyltransferase | Adenine + 5-Phospho-alpha-D-ribose 1-diphosphate -> AMP + Diphosphate | cytoplasm | 2.4.2.7, 2.4.2.8 | Proteus_vulgaris_NCTC13145__.RAST.CDS.2601 | -
GUAPRT: Guanine Phosphoribosyltransferase | Guanine + 5-Phospho-alpha-D-ribose 1-diphosphate -> GMP + Diphosphate | cytoplasm | 2.4.2.22, 2.4.2.7, 2.4.2.8 | Proteus_vulgaris_NCTC13145__.RAST.CDS.2631 or Proteus_vulgaris_NCTC13145__.RAST.CDS.2866 | -
HXPRT: Hypoxanthine Phosphoribosyltransferase (Hypoxanthine) | Hypoxanthine + 5-Phospho-alpha-D-ribose 1-diphosphate -> IMP + Diphosphate | cytoplasm | 2.4.2.8 | Proteus_vulgaris_NCTC13145__.RAST.CDS.2631 | -
UPPRT: uracil phosphoribosyltransferase | 5-Phospho-alpha-D-ribose 1-diphosphate + uracil -> Diphosphate + UMP | cytoplasm | 2.4.2.9 | unknown gene and Proteus_vulgaris_NCTC13145__.RAST.CDS.3393 | -

Genes: Proteus_vulgaris_NCTC13145__.RAST.CDS.2601, Proteus_vulgaris_NCTC13145__.RAST.CDS.2631, Proteus_vulgaris_NCTC13145__.RAST.CDS.2866, Proteus_vulgaris_NCTC13145__.RAST.CDS.3393